Cytoskeleton organisation > microtubular network > Kinesin microtubule-based motor protein activities > motor protein (Kinesin-14)
Zea mays, MapMan bin assignment (PLAZA 5.0)

Identifier: 20.1.3.12
Parent bin: Cytoskeleton organisation > microtubular network > Kinesin microtubule-based motor protein activities

Genes assigned to this bin (24):
LOC100193412, LOC100193929, LOC100194298, LOC100285120, LOC100381510, LOC100381956, LOC100383902, LOC100384084, LOC100384406, LOC103627062, LOC103630746, LOC103639240, LOC103642170, LOC103645796, LOC103648200, LOC103649672, LOC103650262, LOC103651216, LOC103652735, LOC541857, LOC541859, LOC541860, LOC541863, Zm00001eb371130
